Protein homeostasis > ubiquitin-proteasome system > ubiquitin-fold protein deconjugation > RUB deconjugation > COP9 signalosome complex > component CSN5
Beta vulgaris subsp. vulgaris, MapMan bin assignment (MapMan store resource 534)

Identifier: 19.2.3.3.1.5
Parent bin: Protein homeostasis > ubiquitin-proteasome system > ubiquitin-fold protein deconjugation > RUB deconjugation > COP9 signalosome complex

Genes assigned to this bin (1):
- bv2_033490_atjx
